Organism: Streptococcus oralis subsp. oralis. Proteins placed by automatic annotation (unreviewed entries).

Sub-pathway: L-threonine from L-aspartate
Step 1 of 5: aspartate kinase (EC 2.7.2.4). Genes: B7712_08480 (A0A0F2DGI4)
  L-aspartate + ATP = 4-phospho-L-aspartate + ADP [RHEA:23776]
Step 2 of 5: aspartate-semialdehyde dehydrogenase (EC 1.2.1.11). Genes: asd (B7712_06400, A0A1X1HC80)
  L-aspartate 4-semialdehyde + phosphate + NADP(+) = 4-phospho-L-aspartate + NADPH + H(+) [RHEA:24284]
Step 3 of 5: homoserine dehydrogenase (EC 1.1.1.3). Genes: B7712_07855 (A0A1X1IDE8)
  L-homoserine + NADP(+) = L-aspartate 4-semialdehyde + NADPH + H(+) [RHEA:15761]
Step 4 of 5: homoserine kinase (EC 2.7.1.39). Genes: thrB (B7712_07850, A0A1X1GNZ4)
  L-homoserine + ATP = O-phospho-L-homoserine + ADP + H(+) [RHEA:13985]

Pathway: L-threonine biosynthesis (amino-acid biosynthesis) in Streptococcus oralis subsp. oralis.
